GMP biosynthesis in Natrarchaeobius chitinivorans

Class: Purine metabolism. Proteins placed by automatic annotation (unreviewed entries).

Sub-pathway: GMP from XMP (L-Gln route)
Step 1 of 1: GMP synthase (glutamine-hydrolyzing) (EC 6.3.5.2). Genes: guaAA (EA473_18270, A0A3N6LTH3), guaA (EA473_16690, A0A3N6MAE5)
  XMP + L-glutamine + ATP + H2O = GMP + L-glutamate + AMP + diphosphate + 2 H(+) [RHEA:11680]
